Organism: Afipia massiliensis. Proteins placed by automatic annotation (unreviewed entries).

Other members. Genes: YH63_013720 (A0A4U6BPH8)

Pathway: UDP-alpha-D-xylose biosynthesis (nucleotide-sugar biosynthesis) in Afipia massiliensis.
